Pathway: Insulin resistance - Mesocricetus auratus (golden hamster)
KEGG pathway maua04931
Organism: Mesocricetus auratus (golden hamster) (Eukaryotes > Animals > Mammals > Rodents)
Derived from the reference map by orthology, which does not show that the pathway is active here.
Class: Human Diseases > Endocrine and metabolic disease

[Interactions and regulation (reference wiring, genes placed by orthology)]
* Ptpn1/Ptpn11/Ptprf inhibits Insr/121134754 [INSR].
* Ptpn1/Ptpn11/Ptprf inhibits Irs1 by dephosphorylation.
* Insr/121134754 [INSR] activates Irs1 by phosphorylation.
* Irs1 activates Pik3cb group (Pik3cb, Pik3cd, Pik3ca, Pik3r2, Pik3r1, 101831400 [PIK3R1_2_3]).
* Pik3cb group activates Prkcz.
* Ins indirectly activates Rps6ka6 group (Rps6ka6, Rps6ka1, Rps6ka3, Rps6ka2).
* Ins activates Insr/121134754 [INSR].
* Rps6ka6 group activates Ppp1cb group (Ppp1cb, Ppp1ca, Ppp1cc, Ppp1r3e, Ppp1r3a, Ppp1r3b, Ppp1r3d, Ppp1r3c) by phosphorylation.
* Ppp1cb group activates Gys2/Gys1 by dephosphorylation.
* Gys2/Gys1 activates Starch.
* Prkcb inhibits Insr/121134754 [INSR] by phosphorylation.
* Mtor activates Rps6kb2/Rps6kb1 by phosphorylation.
* Rps6kb2/Rps6kb1 inhibits Irs1 by phosphorylation.
* Gsk3b inhibits Gys2/Gys1 by phosphorylation.
* Trib3 inhibits Akt1/Akt3/Akt2.
* Prkaa1 group (Prkaa1, Prkaa2, Prkab1, Prkab2, Prkag2, Prkag1, Prkag3) inhibits Acacb by phosphorylation.
* Malonyl-CoA inhibits Cpt1b.
* N-Acylsphingosine activates Prkcq/Prkcb/Prkcd and Ptpa.
* Prkcq/Prkcb/Prkcd inhibits Irs1 by phosphorylation.
* Ptpa inhibits Akt1/Akt3/Akt2 by dephosphorylation.
* Ins indirectly activates Nr1h3/Nr1h2 and Srebf1.
* Insr/121134754 [INSR] activates Irs2 by phosphorylation.
* Irs1 activates Pik3cb group.
* Irs2 activates Pik3cb group.
* Nr1h3/Nr1h2 indirectly activates Srebf1.
* Srebf1 induces expression of Acacb.
* Ppp1cb group indirectly inhibits Pygb/Pygl/Pygm by dephosphorylation.
* Pygb/Pygl/Pygm indirectly activates D-Glucose.
* D-Fructose acts indirectly on Ppargc1b.
* D-Fructose indirectly activates Mlx/Mlxip/Mlxipl.
* Ppargc1b activates Srebf1 and Mlx/Mlxip/Mlxipl.
* Mlx/Mlxip/Mlxipl induces expression of Acacb.
* D-Glucose acts indirectly on Ptpa.
* Ptpa activates Mlx/Mlxip/Mlxipl by dephosphorylation.
* Ppargc1a activates Ppara.
* Ppara activates Trib3.
* Foxo1 induces expression of Pck1/Pck2 and G6pc3/G6pc1/G6pc2.
* G6pc3/G6pc1/G6pc2 indirectly activates D-Glucose.
* Pck1/Pck2 indirectly activates D-Glucose.
* Malonyl-CoA inhibits Cpt1a.
* Diacylglycerol activates Prkce and Ikbkb.
* Prkce activates Mapk8/Mapk9/Mapk10.
* Prkce inhibits Insr/121134754 [INSR] by phosphorylation.
* Mapk8/Mapk9/Mapk10 inhibits Irs2 by phosphorylation.
* Insr/121134754 [INSR] activates Ogt/101843738 [OGT] by phosphorylation.
* Irs1 activates Pik3cb group by phosphorylation.
* Pik3cb group activates Phosphatidylinositol-3,4,5-trisphosphate.
* Phosphatidylinositol-3,4,5-trisphosphate activates Pdpk1.
* Pdpk1 activates Akt1/Akt3/Akt2 by phosphorylation.
* Akt1/Akt3/Akt2 activates Nos3 by phosphorylation.
* Akt1/Akt3/Akt2 inhibits Gsk3b and Foxo1 by phosphorylation.
* Nos3 activates Nitric oxide.
* Gys2/Gys1 glycosylates Ogt/101843738 [OGT].
* Gys2/Gys1 activates (Gal)3 (GlcNAc)4 (Man)3.
* Ogt/101843738 [OGT] inhibits Irs1, Pik3cb group, Pdpk1 and Akt1/Akt3/Akt2 by glycosylation.
* Ogt/101843738 [OGT] glycosylates Nos3, Gsk3b, Nr1h3/Nr1h2 and Mlx/Mlxip/Mlxipl.
* Pten inhibits Phosphatidylinositol-3,4,5-trisphosphate by dephosphorylation.
* Oga indirectly inhibits Ogt/101843738 [OGT].
* Il6 indirectly activates Stat3.
* Stat3 induces expression of Socs3.
* Socs3 indirectly inhibits Irs1.
* Nitric oxide inhibits Irs1.
* Tnf activates Tnfrsf1a.
* Tnfrsf1a indirectly activates Mapk8/Mapk9/Mapk10 and Ikbkb.
* Ikbkb phosphorylates Nfkbia.
* Ikbkb inhibits Irs1 by phosphorylation.
* Nfkbia dissociates from Nfkb1/Rela.
* Nfkb1/Rela indirectly activates Nos3.
* Nfkb1/Rela induces expression of Il6 and Tnf.
* Nos3 indirectly activates Nitric oxide.
* Mapk8/Mapk9/Mapk10 inhibits Irs1 by phosphorylation.
* Socs3 acts indirectly on Srebf1.
* Socs3 inhibits Irs1 and Irs2.
* Srebf1 indirectly inhibits Irs2.
* Ikbkb inhibits Irs2 by phosphorylation.
* Ogt/101843738 [OGT] glycosylates Crtc2 and Foxo1.
* Crtc2 activates Creb1 group (Creb1, Creb3l3, Creb3l4, Creb3, Creb3l1, Creb3l2, Creb5).
* Creb1 group indirectly activates Ppargc1a.
* Ppargc1a activates Ogt/101843738 [OGT].

[Genes]
* Pygb (101832364): glycogen phosphorylase, brain form [K00688; EC 2.4.1.1]
* Pygl (101835240): LOW QUALITY PROTEIN: glycogen phosphorylase, liver form [K00688; EC 2.4.1.1]
* Pygm (101835714): glycogen phosphorylase, muscle form [K00688; EC 2.4.1.1]
* Gys2 (101832797): glycogen [starch] synthase, liver [K00693; EC 2.4.1.11]
* Gys1 (101843807): glycogen [starch] synthase, muscle [K00693; EC 2.4.1.11]
* Gfpt1 (101827140): glutamine--fructose-6-phosphate aminotransferase [isomerizing] 1 [K00820; EC 2.6.1.16]
* Gfpt2 (101832975): glutamine--fructose-6-phosphate aminotransferase [isomerizing] 2 isoform X1 [K00820; EC 2.6.1.16]
* Pik3cb (101823280): phosphatidylinositol 4,5-bisphosphate 3-kinase catalytic subunit beta isoform [K00922; EC 2.7.1.153]
* Pik3cd (101828739): phosphatidylinositol 4,5-bisphosphate 3-kinase catalytic subunit delta isoform isoform X4 [K00922; EC 2.7.1.153]
* Pik3ca (101843471): phosphatidylinositol 4,5-bisphosphate 3-kinase catalytic subunit alpha isoform [K00922; EC 2.7.1.153]
* G6pc3 (101837945): glucose-6-phosphatase 3 [K01084; EC 3.1.3.9]
* G6pc1 (101841444): glucose-6-phosphatase catalytic subunit 1 [K01084; EC 3.1.3.9]
* G6pc2 (101844339): glucose-6-phosphatase 2 isoform X1 [K01084; EC 3.1.3.9]
* Pten (101825008): phosphatidylinositol 3,4,5-trisphosphate 3-phosphatase and dual-specificity protein phosphatase PTEN [K01110; EC 3.1.3.16, 3.1.3.48, 3.1.3.67]
* Pck1 (101831496): phosphoenolpyruvate carboxykinase, cytosolic [GTP] [K01596; EC 4.1.1.32]
* Pck2 (101834675): phosphoenolpyruvate carboxykinase [GTP], mitochondrial [K01596; EC 4.1.1.32]
* Acacb (101823042): LOW QUALITY PROTEIN: acetyl-CoA carboxylase 2 [K01946; EC 6.4.1.2, 6.3.4.14, 2.1.3.15]
* Nfkb1 (101839499): nuclear factor NF-kappa-B p105 subunit isoform X1 [K02580]
* Pik3r2 (101829045): phosphatidylinositol 3-kinase regulatory subunit beta isoform X2 [K02649]
* 101831400: phosphatidylinositol 3-kinase regulatory subunit gamma isoform X1 [K02649]
* Pik3r1 (101835039): phosphatidylinositol 3-kinase regulatory subunit alpha isoform X1 [K02649]
* Gsk3b (101836282): glycogen synthase kinase-3 beta isoform X1 [K03083; EC 2.7.11.26]
* Tnf (101843732): tumor necrosis factor [K03156]
* Tnfrsf1a (101840696): tumor necrosis factor receptor superfamily member 1A [K03158]
* Rps6ka6 (101828841): ribosomal protein S6 kinase alpha-6 isoform X3 [K04373; EC 2.7.11.1]
* Rps6ka1 (101829274): ribosomal protein S6 kinase alpha-1 isoform X2 [K04373; EC 2.7.11.1]
* Rps6ka3 (101832112): ribosomal protein S6 kinase alpha-3 isoform X1 [K04373; EC 2.7.11.1]
* Rps6ka2 (101837095): ribosomal protein S6 kinase alpha-2 isoform X2 [K04373; EC 2.7.11.1]
* Mapk8 (101827071): mitogen-activated protein kinase 8 isoform X1 [K04440; EC 2.7.11.24]
* Mapk9 (101832187): mitogen-activated protein kinase 9 isoform X1 [K04440; EC 2.7.11.24]
* Mapk10 (101841730): mitogen-activated protein kinase 10 isoform X1 [K04440; EC 2.7.11.24]
* Akt1 (101825464): RAC-alpha serine/threonine-protein kinase [K04456; EC 2.7.11.1]
* Akt3 (101840296): RAC-gamma serine/threonine-protein kinase [K04456; EC 2.7.11.1]
* Akt2 (101842312): RAC-beta serine/threonine-protein kinase isoform X1 [K04456; EC 2.7.11.1]
* Ins (101823595): insulin [K04526]
* 121134754: LOW QUALITY PROTEIN: insulin receptor-like [K04527; EC 2.7.10.1]
* Insr (121136483): insulin receptor [K04527; EC 2.7.10.1]
* Rps6kb2 (101828677): ribosomal protein S6 kinase beta-2 isoform X1 [K04688; EC 2.7.11.1]
* Rps6kb1 (101839046): ribosomal protein S6 kinase beta-1 isoform X1 [K04688; EC 2.7.11.1]
* Stat3 (101834358): signal transducer and activator of transcription 3 isoform X1 [K04692]
* Socs3 (101827580): suppressor of cytokine signaling 3 [K04696]
* Nfkbia (101835014): NF-kappa-B inhibitor alpha [K04734]
* Rela (101831177): transcription factor p65 isoform X1 [K04735]
* Il6 (101839443): interleukin-6 [K05405]
* Ptprf (101828938): receptor-type tyrosine-protein phosphatase F isoform X1 [K05695; EC 3.1.3.48]
* Ptpn1 (101844125): tyrosine-protein phosphatase non-receptor type 1 [K05696; EC 3.1.3.48]
* Creb1 (101838929): cyclic AMP-responsive element-binding protein 1 [K05870]
* Prkcd (101842470): protein kinase C delta type isoform X2 [K06068; EC 2.7.11.13]
* Cd36 (101829279): platelet glycoprotein 4 [K06259]
* Ppp1cb (101825320): serine/threonine-protein phosphatase PP1-beta catalytic subunit [K06269; EC 3.1.3.16]
* Ppp1ca (101827540): serine/threonine-protein phosphatase PP1-alpha catalytic subunit [K06269; EC 3.1.3.16]
* Ppp1cc (101843083): serine/threonine-protein phosphatase PP1-gamma catalytic subunit [K06269; EC 3.1.3.16]
* Pdpk1 (101835018): 3-phosphoinositide-dependent protein kinase 1 isoform X3 [K06276; EC 2.7.11.1]
* Irs2 (101839047): LOW QUALITY PROTEIN: insulin receptor substrate 2 [K07187]
* Ppp1r3e (101824751): protein phosphatase 1 regulatory subunit 3A/B/C/D/E [K07189]
* Ppp1r3a (101829017): protein phosphatase 1 regulatory subunit 3A/B/C/D/E [K07189]
* Ppp1r3b (101833909): protein phosphatase 1 regulatory subunit 3A/B/C/D/E [K07189]
* Ppp1r3d (101839034): protein phosphatase 1 regulatory subunit 3A/B/C/D/E [K07189]
* Ppp1r3c (101840050): protein phosphatase 1 regulatory subunit 3A/B/C/D/E [K07189]
* Slc2a4 (101827218): solute carrier family 2, facilitated glucose transporter member 4 [K07191]
* Srebf1 (101843461): sterol regulatory element-binding protein 1 isoform X1 [K07197]
* Prkaa1 (101830211): 5'-AMP-activated protein kinase catalytic subunit alpha-1 isoform X1 [K07198; EC 2.7.11.31]
* Prkaa2 (101841715): 5'-AMP-activated protein kinase catalytic subunit alpha-2 isoform X1 [K07198; EC 2.7.11.31]
* Prkab1 (101835439): 5'-AMP-activated protein kinase, regulatory beta subunit [K07199]
* Prkab2 (101839239): 5'-AMP-activated protein kinase, regulatory beta subunit [K07199]
* Prkag2 (101832167): 5'-AMP-activated protein kinase, regulatory gamma subunit [K07200]
* Prkag1 (101839362): 5'-AMP-activated protein kinase, regulatory gamma subunit [K07200]
* Prkag3 (101842419): 5'-AMP-activated protein kinase, regulatory gamma subunit [K07200]
* Foxo1 (101827069): forkhead box protein O1 [K07201]
* Ppargc1a (101822739): alpha peroxisome proliferator-activated receptor gamma coactivator 1-alpha [K07202]
* Mtor (101835701): serine/threonine-protein kinase mTOR isoform X1 [K07203; EC 2.7.11.1]
* Ikbkb (101834429): inhibitor of nuclear factor kappa-B kinase subunit beta isoform X2 [K07209; EC 2.7.11.10]
* Ptpn11 (101833009): tyrosine-protein phosphatase non-receptor type 11 isoform X1 [K07293; EC 3.1.3.48]
* Ppara (101827388): peroxisome proliferator-activated receptor alpha [K07294]
* Slc2a1 (101823763): solute carrier family 2, facilitated glucose transporter member 1 [K07299]
* Slc2a2 (101827043): solute carrier family 2, facilitated glucose transporter member 2 isoform X1 [K07593]
* Nr1h2 (101833460): oxysterols receptor LXR-beta isoform X1 [K08535]
* Nr1h3 (101844164): oxysterols receptor LXR-alpha isoform X1 [K08536]
* Slc27a4 (101824310): long-chain fatty acid transport protein 4 [K08745; EC 6.2.1.-]
* Slc27a1 (101826422): long-chain fatty acid transport protein 1 [K08745; EC 6.2.1.-]
* Slc27a2 (101829242): very long-chain acyl-CoA synthetase [K08746; EC 6.2.1.-, 6.2.1.3]
* Slc27a5 (101824762): bile acyl-CoA synthetase [K08748; EC 6.2.1.7]
* Slc27a6 (101841875): long-chain fatty acid transport protein 6 [K08749]
* Cpt1a (101843436): carnitine O-palmitoyltransferase 1, liver isoform [K08765; EC 2.3.1.21]
* Slc27a3 (101826387): solute carrier family 27 member 3 [K08772; EC 6.2.1.-]
* Creb5 (101844837): cyclic AMP-responsive element-binding protein 5 isoform X2 [K09047]
* Creb3l3 (101823321): cyclic AMP-responsive element-binding protein 3-like protein 3 isoform X2 [K09048]
* Creb3l4 (101826865): cyclic AMP-responsive element-binding protein 3-like protein 4 isoform X1 [K09048]
* Creb3 (101834652): cyclic AMP-responsive element-binding protein 3 isoform X1 [K09048]
* Creb3l1 (101837749): cyclic AMP-responsive element-binding protein 3-like protein 1 [K09048]
* Creb3l2 (101844692): cyclic AMP-responsive element-binding protein 3-like protein 2 isoform X2 [K09048]
* Mlx (101831745): max-like protein X isoform X1 [K09113]
* Mlxip (101838513): MLX-interacting protein isoform X1 [K09113]
* Mlxipl (101841479): carbohydrate-responsive element-binding protein isoform X1 [K09113]
* Ogt (101838429): UDP-N-acetylglucosamine--peptide N-acetylglucosaminyltransferase 110 kDa subunit isoform X1 [K09667; EC 2.4.1.255]
* 101843738: UDP-N-acetylglucosamine--peptide N-acetylglucosaminyltransferase 110 kDa subunit [K09667; EC 2.4.1.255]
* Agt (101824386): angiotensinogen [K09821]
* Nos3 (101838293): nitric oxide synthase, endothelial [K13242; EC 1.14.13.39]
* Oga (101829565): protein O-GlcNAcase [K15719; EC 3.2.1.169, 2.3.1.48]
* Irs1 (101832053): insulin receptor substrate 1 [K16172]
* Crtc2 (101836788): CREB-regulated transcription coactivator 2 isoform X1 [K16333]
* Ptpa (101829658): serine/threonine-protein phosphatase 2A activator [K17605]
* Tbc1d4 (101841445): TBC1 domain family member 4 isoform X1 [K17902]
* Ppargc1b (101838328): peroxisome proliferator-activated receptor gamma coactivator 1-beta [K17962]
* Prkce (101839221): protein kinase C epsilon type isoform X1 [K18050; EC 2.7.11.13]
* Prkcq (101836283): protein kinase C theta type isoform X1 [K18052; EC 2.7.11.13]
* Prkcz (101837450): LOW QUALITY PROTEIN: protein kinase C zeta type [K18952; EC 2.7.11.13]
* Trib3 (101826003): tribbles homolog 3 [K19518]
* Cpt1b (101838390): carnitine O-palmitoyltransferase 1, muscle isoform [K19523; EC 2.3.1.21]
* Prkcb (101824743): protein kinase C beta type isoform X1 [K19662; EC 2.7.11.13]
